EMBL GEMs Mariprofundus micogutta ET2: Lipopolysaccharide Biosynthesis / Recycling
Organism: Mariprofundus micogutta ET2
50 reactions and 20 genes.
The model file names no subsystems; reactions are grouped by the subsystem or pathway that their identifiers have in BiGG, VMH, KEGG or MetaCyc, so a group may be only a fragment of its pathway.

reaction | equation | compartment | EC | gene rule | PMID
3-deoxy -D-manno-octulosonic -acid 8-phosphate synthase | D-Arabinose 5-phosphate + H2O + Phosphoenolpyruvate -> 3-Deoxy-D-manno-octulosonate 8-phosphate + Phosphate | cytosol | 2.5.1.55 | WP_072660504.1 | -
3-deoxy-manno-octulosonate-8-phosphatase | H2O + 3-Deoxy-D-manno-octulosonate 8-phosphate -> 3-Deoxy-D-manno-2-octulosonate + Phosphate | cytosol | 3.1.3.45 | WP_072659693.1 | -
3-deoxy-manno-octulosonate cytidylyltransferase | CTP + 3-Deoxy-D-manno-2-octulosonate -> CMP-3-deoxy-D-manno-octulosonate + Diphosphate | cytosol | 2.7.7.38 | WP_072659631.1 | -
3-deoxy-D-manno-octulosonic acid transferase | CMP-3-deoxy-D-manno-octulosonate + 2,3,2'3'-Tetrakis(beta-hydroxymyristoyl)-D-glucosaminyl-1,6-beta-D-glucosamine 1,4'-bisphosphate -> CMP + H+ + KDO-lipid IV(A) | cytosol | 2.4.99.12 | WP_072660100.1 | -
3-deoxy-D-manno-octulosonic acid transferase | CMP-3-deoxy-D-manno-octulosonate + KDO-lipid IV(A) -> CMP + H+ + KDO(2)-lipid IV(A) | cytosol | 2.4.99.13 | WP_072660100.1 | -
Endotoxin Synthesis (lauroyl transferase) | Dodecanoyl-ACP (n-C12:0ACP) + KDO(2)-lipid IV(A) -> Acyl carrier protein + KDO(2)-lipid IV(A) with laurate | cytosol | 2.3.1.241 | - | -
UDP-N-acetylglucosamine acyltransferase | (R)-3-Hydroxytetradecanoyl-[acyl-carrier protein] + UDP-N-acetyl-D-glucosamine <-> Acyl carrier protein + UDP-3-O-(3-hydroxytetradecanoyl)-N-acetylglucosamine | cytosol | 2.3.1.129 | WP_072658385.1 or (WP_072658372.1 and WP_072658385.1) | -
UDP-2-N-acetylglucose-2,3-diamine acyltransferase | (R)-3-Hydroxytetradecanoyl-[acyl-carrier protein] + UDP-2-N-acetylglucose-2,3-diamine <-> Acyl carrier protein + H+ + UDP-3-N-(3-hydroxytetradecanoyl)-2-N-acetylglucosediamine | cytosol | - | WP_072658385.1 | -
UDP-3-N-2-N-acetylglucosediamine deacetylase | H2O + UDP-3-N-(3-hydroxytetradecanoyl)-2-N-acetylglucosediamine -> Acetate + UDP-3-N-(3-hydroxytetradecanoyl)-glucose-2,3-diamine | cytosol | - | - | -
UDP-3-N-(3-hydroxymyristoyl)glucosediamine 2-N-acyltransferase | (R)-3-Hydroxytetradecanoyl-[acyl-carrier protein] + UDP-3-N-(3-hydroxytetradecanoyl)-glucose-2,3-diamine -> Acyl carrier protein + H+ + UDP-2,3-bis(3-hydroxytetradecanoyl)glucosediamine | cytosol | - | WP_072658387.1 | -
Lipid A disaccaride synthase (glucosediaminyl) | 2,3-Bis(3-hydroxytetradecanoyl)-beta-D-glucosediamine 1-phosphate + UDP-2,3-bis(3-hydroxytetradecanoyl)glucosediamine -> H+ + UDP + Lipid A Disaccharide (glucosediaminyl) | cytosol | - | WP_072658383.1 | -
Tetraacyldisaccharide 4'kinase (glucosediaminyl) | ATP + Lipid A Disaccharide (glucosediaminyl) -> ADP + H+ + 2,3,2'3'-Tetrakis(beta-hydroxymyristoyl)-D-glucosaminyl-1,6-beta-D-glucosediaminyl 1,4'-bisphosphate | cytosol | - | WP_072660210.1 | -
3-deoxy-D-manno-octulosonic acid transferase (glucosediaminyl) | CMP-3-deoxy-D-manno-octulosonate + 2,3,2'3'-Tetrakis(beta-hydroxymyristoyl)-D-glucosaminyl-1,6-beta-D-glucosediaminyl 1,4'-bisphosphate -> CMP + H+ + KDO-lipid IV(A) (glucosediaminyl) | cytosol | - | - | -
3-deoxy-D-manno-octulosonic acid transferase (glucosediaminyl) | CMP-3-deoxy-D-manno-octulosonate + KDO-lipid IV(A) (glucosediaminyl) -> CMP + H+ + KDO(2)-lipid IV(A) (glucosediaminyl) | cytosol | - | - | -
Endotoxin Synthesis (lauroyl transferase) (glucosediaminyl) | Dodecanoyl-ACP (n-C12:0ACP) + KDO(2)-lipid IV(A) (glucosediaminyl) -> Acyl carrier protein + KDO(2)-lipid IV(A) with laurate (glucosediaminyl) | cytosol | - | - | -
Endotoxin Synthesis (myristoyl transferase) (glucosediaminyl) | Myristoyl-ACP (n-C14:0ACP) + KDO(2)-lipid IV(A) with laurate (glucosediaminyl) -> Acyl carrier protein + KDO(2)-lipid (A) (glucosediaminyl) | cytosol | - | - | -
Heptosyltransferase I (LPS core synthesis) (glucosediaminyl) | ADP-L-glycero-D-manno-heptose + KDO(2)-lipid (A) (glucosediaminyl) -> ADP + H+ + Heptosyl-kdo2-lipidA (glucosediaminyl) | cytosol | - | WP_072659618.1 | -
Heptosyltransferase II (LPS core synthesis) (glucosediaminyl) | ADP-L-glycero-D-manno-heptose + Heptosyl-kdo2-lipidA (glucosediaminyl) -> ADP + H+ + Heptosyl-heptosyl-kdo2-lipidA (glucosediaminyl) | cytosol | - | WP_072659617.1 | -
Glucosyltransferase (LPS core synthesis) (glucosediamine) (glucosyl-(1->4Hep1)-heptosyl-(1->3)-heptosyl-(1->5)-kdo2-lipidA) | UDPglucose + Heptosyl-heptosyl-kdo2-lipidA (glucosediaminyl) -> H+ + UDP + Glucosyl-heptosyl-heptosyl-kdo2-lipidA (glucosediamine) | cytosol | - | WP_072659622.1 | -
Heptosyltransferase (LPS core synthesis) (glucosediamine) (heptosyl-(1->3Hep2)-glucosyl-(1->4Hep1)-heptosyl-(1->3)-heptosyl-(1->5)-kdo2-lipidA) | ADP-L-glycero-D-manno-heptose + Glucosyl-heptosyl-heptosyl-kdo2-lipidA (glucosediamine) -> ADP + H+ + Heptosyl-glucosyl-heptosyl-heptosyl-kdo2-lipidA (glucosediamine) | cytosol | - | - | -
Geobacter metallireucens modelified lipid A transport via ABC system (periplasm) | ATP [cytosol] + H2O [cytosol] + Heptosyl-glucosyl-heptosyl-heptosyl-kdo2-lipidA (glucosediamine) [cytosol] -> ADP [cytosol] + H+ [cytosol] + Phosphate [cytosol] + Heptosyl-glucosyl-heptosyl-heptosyl-kdo2-lipidA (glucosediamine) [periplasm] | several | - | WP_072659113.1 | -
4-amino-4-deoxy-L-arabinotransferase (LPS lipid A modification, periplasmic face of membrane)) | Undecaprenyl phosphate-4-amino-4-deoxy-L-arabinose + Heptosyl-glucosyl-heptosyl-heptosyl-kdo2-lipidA (glucosediamine) -> Undecaprenyl phosphate + 4-Amino-4-deoxy-L-arabinose modified core oligosaccharide lipid A (G. metallireducens, variant 2) | periplasm | - | WP_083530388.1 | -
G. metallireducens core lipid A transport via ABC system (periplasm to extracellular) | ATP [cytosol] + H2O [cytosol] + 4-Amino-4-deoxy-L-arabinose modified core oligosaccharide lipid A (G. metallireducens, variant 2) [periplasm] -> ADP [cytosol] + H+ [cytosol] + Phosphate [cytosol] + 4-Amino-4-deoxy-L-arabinose modified core oligosaccharide lipid A (G. metallireducens, variant 2) [extracellular space] | several | - | - | -
Undecaprenyl phosphate transport (cytoplasm to periplasm) | Undecaprenyl phosphate [periplasm] -> Undecaprenyl phosphate [cytosol] | several | - | - | -
UDP-N-2,N-3-di-(3-hydroxyacyl)glucosediamine pyrophosphatase | H2O + UDP-2,3-bis(3-hydroxytetradecanoyl)glucosediamine -> 2 H+ + UMP + 2,3-Bis(3-hydroxytetradecanoyl)-beta-D-glucosediamine 1-phosphate | cytosol | - | - | -
UDP-3-O-acetylglucosamine deacetylase | H2O + UDP-3-O-(3-hydroxytetradecanoyl)-N-acetylglucosamine -> Acetate + UDP-3-O-(3-hydroxytetradecanoyl)-D-glucosamine | cytosol | 3.5.1.108 | WP_072658724.1 | -
UDP-3-O-(3-hydroxymyristoyl)glucosamine acyltransferase | (R)-3-Hydroxytetradecanoyl-[acyl-carrier protein] + UDP-3-O-(3-hydroxytetradecanoyl)-D-glucosamine -> Acyl carrier protein + H+ + UDP-2,3-bis(3-hydroxytetradecanoyl)glucosamine | cytosol | 2.3.1.191 | WP_072658387.1 | -
Lipid A disaccaride synthase | 2,3-Bis(3-hydroxytetradecanoyl)-beta-D-glucosaminyl 1-phosphate + UDP-2,3-bis(3-hydroxytetradecanoyl)glucosamine -> H+ + Lipid A Disaccharide + UDP | cytosol | 2.4.1.182 | WP_072658383.1 | -
Tetraacyldisaccharide 4'kinase | ATP + Lipid A Disaccharide -> ADP + H+ + 2,3,2'3'-Tetrakis(beta-hydroxymyristoyl)-D-glucosaminyl-1,6-beta-D-glucosamine 1,4'-bisphosphate | cytosol | 2.7.1.130 | WP_072660210.1 | -
UDP-sugar hydrolase | H2O + UDP-2,3-bis(3-hydroxytetradecanoyl)glucosamine -> 2 H+ + 2,3-Bis(3-hydroxytetradecanoyl)-beta-D-glucosaminyl 1-phosphate + UMP | cytosol | 3.6.1.54 | - | -
Endotoxin Synthesis (myristoyl transferase) | KDO(2)-lipid IV(A) with laurate + Myristoyl-ACP (n-C14:0ACP) -> Acyl carrier protein + KDO(2)-lipid (A) | cytosol | 2.3.1.243 | WP_072659615.1 | -
Heptosyltransferase I (LPS core synthesis) | ADP-L-glycero-D-manno-heptose + KDO(2)-lipid (A) -> ADP + H+ + Heptosyl-kdo2-lipidA | cytosol | 2.4 | WP_072659618.1 | -
Heptosyltransferase II (LPS core synthesis) | ADP-L-glycero-D-manno-heptose + Heptosyl-kdo2-lipidA -> ADP + H+ + Heptosyl-heptosyl-kdo2-lipidA | cytosol | 2 | WP_072659617.1 | -
Glucosyltransferase (LPS core synthesis) (glucosyl-(1->4Hep1)-heptosyl-(1->3)-heptosyl-(1->5)-kdo2-lipidA) | Heptosyl-heptosyl-kdo2-lipidA + UDPglucose -> H+ + UDP + Glucosyl-heptosyl-heptosyl-kdo2-lipidA | cytosol | - | WP_072659622.1 | -
Heptosyltransferase (LPS core synthesis) (heptosyl-(1->3Hep2)-glucosyl-(1->4Hep1)-heptosyl-(1->3)-heptosyl-(1->5)-kdo2-lipidA) | ADP-L-glycero-D-manno-heptose + Glucosyl-heptosyl-heptosyl-kdo2-lipidA -> ADP + H+ + Heptosyl-glucosyl-heptosyl-heptosyl-kdo2-lipidA | cytosol | - | - | -
Geobacter metallireucens modelified lipid A transport via ABC system (periplasm) | ATP [cytosol] + H2O [cytosol] + Heptosyl-glucosyl-heptosyl-heptosyl-kdo2-lipidA [cytosol] -> ADP [cytosol] + H+ [cytosol] + Phosphate [cytosol] + Heptosyl-glucosyl-heptosyl-heptosyl-kdo2-lipidA [periplasm] | several | - | WP_072659113.1 | -
4-amino-4-deoxy-L-arabinotransferase (LPS lipid A modification, periplasmic face of membrane)) | Undecaprenyl phosphate-4-amino-4-deoxy-L-arabinose + Heptosyl-glucosyl-heptosyl-heptosyl-kdo2-lipidA -> Undecaprenyl phosphate + 4-Amino-4-deoxy-L-arabinose modified core oligosaccharide lipid A (G. metallireducens, variant 1) | periplasm | - | WP_083530388.1 | -
G. metallireducens core lipid A transport via ABC system (periplasm to extracellular) | ATP [cytosol] + H2O [cytosol] + 4-Amino-4-deoxy-L-arabinose modified core oligosaccharide lipid A (G. metallireducens, variant 1) [periplasm] -> ADP [cytosol] + H+ [cytosol] + Phosphate [cytosol] + 4-Amino-4-deoxy-L-arabinose modified core oligosaccharide lipid A (G. metallireducens, variant 1) [extracellular space] | several | - | - | -
Lipid A transport via ABC system (periplasm) | ATP [cytosol] + H2O [cytosol] + KDO(2)-lipid (A) [cytosol] -> ADP [cytosol] + H+ [cytosol] + Phosphate [cytosol] + KDO(2)-lipid (A) [periplasm] | several | - | WP_072659113.1 | -
Lipid A transport via vector (periplasm to extracellular) | KDO(2)-lipid (A) [periplasm] -> KDO(2)-lipid (A) [extracellular space] | several | - | - | -
Sedoheptulose 7-phosphate isomerase | Sedoheptulose 7-phosphate -> D-Glycero-D-manno-heptose 7-phosphate | cytosol | 5.3.1.28 | WP_072660716.1 | -
D-glycero-D-manno-heptose 7-phosphate kinase | ATP + D-Glycero-D-manno-heptose 7-phosphate -> ADP + D-Glycero-D-manno-heptose 1,7-bisphosphate + H+ | cytosol | - | WP_072659630.1 | -
D-glycero-D-manno-heptose 1,7-bisphosphate phosphatase | D-Glycero-D-manno-heptose 1,7-bisphosphate + H2O -> D-Glycero-D-manno-heptose 1-phosphate + Phosphate | cytosol | - | - | -
D-glycero-D-manno-hepose 1-phosphate adenyltransferase | ATP + D-Glycero-D-manno-heptose 1-phosphate + H+ -> ADP-D-glycero-D-manno-heptose + Diphosphate | cytosol | 2.7.7.70 | WP_072659630.1 | -
ADP-D-glycero-D-manno-heptose epimerase | ADP-D-glycero-D-manno-heptose -> ADP-L-glycero-D-manno-heptose | cytosol | 5.1.3.20 | WP_072659196.1 | -
UDP-N-acetylglucosamine 3-dehydrogenase, NAD-dependent | NAD+ + UDP-N-acetyl-D-glucosamine <-> H+ + NADH + UDP-2-acetamido-2-deoxy-alpha-D-ribo-hexopyranos-3-ulose | cytosol | - | - | -
UDP-2-acetamido-2-deoxy-alpha-D-ribo-hexopyranos-3-ulose 3-aminotransferase | L-Glutamate + UDP-2-acetamido-2-deoxy-alpha-D-ribo-hexopyranos-3-ulose <-> 2-Oxoglutarate + UDP-2-N-acetylglucose-2,3-diamine | cytosol | - | WP_072659071.1 | -
UDP-4''-ketopentose:UDP-4-amino-4-deoxy-L-arabinose aminotransferase | L-Glutamate + UDP-4-keto-pyranose <-> 2-Oxoglutarate + Uridine 5''-diphospho-{beta}-4-deoxy-4-amino-L-arabinose | cytosol | 2.6.1.87 | WP_072659071.1 | -
UDP-glucuronate C-4'' decarboxylase | NAD+ + UDP-D-glucuronate -> CO2 + NADH + UDP-4-keto-pyranose | cytosol | 1.1.1.305 | - | -
Transport (cytoplasm to periplasm) | Undecaprenyl phosphate-4-amino-4-deoxy-L-arabinose [cytosol] -> Undecaprenyl phosphate-4-amino-4-deoxy-L-arabinose [periplasm] | several | - | - | -